# Fatty Acid Oxidation (Laurate) (PW383713)

Organism: Bacteroides coprocola
Category: Metabolic
Propagated by homology from PW001020

## Description
Fatty acid oxidation is also known as beta-oxidation. Fatty acids are an important energy source because they are anhydrous and can be reduced. Fatty acids are good sources of energy as they yield more energy than carbohydrates. The fatty acid oxidation pathway degrades fatty acids into acetyl-CoA under anaerobic and aerobic conditions. Enzymes of this pathway can process short and long chain fatty acids. The first step in the pathway is the conversion of acyl-CoA to enoyl-CoA. The pathway continues in a cycle, each turn removing two carbon atoms from the input acyl-CoA to produce acetyl-CoA. Each turn also produces NADH.

## Reactions among these elements
1. Lauroyl-CoA + Hydrogen Ion + an oxidized electron-transfer flavoprotein  => (2E)-Dodecenoyl-CoA + Reduced electron-transfer flavoprotein

## Compounds and other labels in the diagram
(2E)-Dodecenoyl-CoA; 3-Hydroxydodecanoyl-CoA; 3-Oxododecanoyl-CoA; Acetyl-CoA; Adenosine monophosphate; Adenosine triphosphate; an oxidized electron-transfer flavoprotein ; Coenzyme A; Decanoyl-CoA; Dodecanoic acid; Fatty acid; Hydrogen Ion; Lauroyl-CoA; NAD; NADH; Reduced electron-transfer flavoprotein; Water